MapMan bin: Redox homeostasis > thiol-based redox regulation > peroxiredoxin activities > type-2 peroxiredoxin (PrxII)
Species: Setaria italica
Database: MapMan bin assignment (PLAZA 5.0)
Identifier: 10.4.2.4
Parent bin: Redox homeostasis > thiol-based redox regulation > peroxiredoxin activities

Genes assigned to this bin (4):
Seita.1G053900 Seita.4G210300 Seita.5G049600 Seita.5G268100
